Organism: Egibacter rhizosphaerae. Proteins placed by automatic annotation (unreviewed entries).

Sub-pathway: 7,8-dihydroneopterin triphosphate from GTP
Step 1 of 1: GTP cyclohydrolase I (EC 3.5.4.16). Genes: folE (ER308_06795, A0A411YDQ4)
  GTP + H2O = 7,8-dihydroneopterin 3'-triphosphate + formate + H(+) [RHEA:17473]

Pathway: 7,8-dihydroneopterin triphosphate biosynthesis (cofactor biosynthesis) in Egibacter rhizosphaerae.
